Glycogen biosynthesis in Acanthocheilonema viteae

Class: Glycan biosynthesis. Proteins placed by automatic annotation (unreviewed entries).

Member: glycogen(starch) synthase (EC 2.4.1.11). Genes: NAV_LOCUS3561 (A0A498S9T7), NAV_LOCUS8821 (A0A498SQ03), NAV_LOCUS9310 (A0A498SRP1), NAV_LOCUS9476 (A0A498SUI7)
  [(1->4)-alpha-D-glucosyl](n) + UDP-alpha-D-glucose = [(1->4)-alpha-D-glucosyl](n+1) + UDP + H(+) [RHEA:18549]
Member: UTP--glucose-1-phosphate uridylyltransferase (EC 2.7.7.9). Genes: NAV_LOCUS715 (A0A498RYK4), NAV_LOCUS3704 (A0A498SA56)
  alpha-D-glucose 1-phosphate + UTP + H(+) = UDP-alpha-D-glucose + diphosphate [RHEA:19889]
